Nitrotoluene degradation - Rhizobium sullae
KEGG pathway rsul00633
Organism: Rhizobium sullae (Prokaryotes > Bacteria > Alphaproteobacteria > Rhizobium)
Projected from a reference pathway through KEGG orthologs, so not all of it need apply to this organism.
Class: Metabolism > Xenobiotics biodegradation and metabolism

[Reactions]
- Trinitrotoluene => 4-Hydroxylamino-2,6-dinitrotoluene. Trinitrotoluene + 2 NADPH + 2 H+ <=> 4-Hydroxylamino-2,6-dinitrotoluene + 2 NADP+ + H2O (R08014, EC 1.-.-.-). Catalysed by N-ethylmaleimide reductase: N2599_11120, N2599_31985.
- Trinitrotoluene => 4-Hydroxylamino-2,6-dinitrotoluene. Trinitrotoluene + 2 NADH + 2 H+ <=> 4-Hydroxylamino-2,6-dinitrotoluene + 2 NAD+ + H2O (R08017, EC 1.-.-.-). Catalysed by N-ethylmaleimide reductase: N2599_11120, N2599_31985.
- Trinitrotoluene => 2-Hydroxylamino-4,6-dinitrotoluene. Trinitrotoluene + 2 NADH + 2 H+ <=> 2-Hydroxylamino-4,6-dinitrotoluene + 2 NAD+ + H2O (R08042, EC 1.-.-.-). Catalysed by N-ethylmaleimide reductase: N2599_11120, N2599_31985.
